AGORA2 Lactobacillus salivarius GJ 24: Drug metabolism
Organism: Lactobacillus salivarius GJ 24
3 reactions and 1 gene.
Reactions are grouped by the subsystem they have in other AGORA2 strains.

1. Chloramphenicol Microbiota nitroreduction
   Chloramphenicol + H+ + NADPH <=> H2O + NADP+ + Nitrosochloramphenicol  (cytoplasm)
   Genes: 1041521.3.114.peg

2. Clonazepam Microbiota nitroreduction
   Clonazepam + 3 H+ + 3 NADPH <=> 7-Aminoclonazepam + 2 H2O + 3 NADP+  (cytoplasm)
   Genes: 1041521.3.114.peg

3. Nitrazepam Microbiota nitroreduction
   3 H+ + 3 NADPH + Nitrazepam, Benzalin, Neozepam <=> 7-Amino Nitrozepam + 2 H2O + 3 NADP+  (cytoplasm)
   Genes: 1041521.3.114.peg